Glutathione biosynthesis in Ochrobactrum soli

Class: Sulfur metabolism. Proteins placed by automatic annotation (unreviewed entries).

Sub-pathway: glutathione from L-cysteine and L-glutamate
Step 2 of 2: glutathione synthase (EC 6.3.2.3). Genes: gshB (HKX02_02800, A0A849KHQ8)
  gamma-L-glutamyl-L-cysteine + glycine + ATP = glutathione + ADP + phosphate + H(+) [RHEA:13557]
